AGORA2 Ruminococcus gauvreauii DSM 19829: Phenylalanine metabolism
Organism: Ruminococcus gauvreauii DSM 19829
12 reactions and 15 genes.

- L-Arogenate + H+ => CO2 + H2O + L-phenylalanine in the cytosol. L-Arogenate hydro-lyase (EC 4.2.1.51), encoded by g.207264.CDS.3117. MetaNetX MNXR8552.
- 2-Oxoglutarate + L-phenylalanine <=> L-glutamate + keto-phenylpyruvate in the cytosol. Phenylalanine Transaminase (EC 2.6.1.1, 2.6.1.42, 2.6.1.5, 2.6.1.57, 2.6.1.58, 2.6.1.9), encoded by g.207264.CDS.2706 or (unknown gene and g.207264.CDS.1315). Rhea 25155; KEGG R00694; MetaNetX MNXR102631.
- O2 + keto-phenylpyruvate => 2-Hydroxyphenylacetate + CO2 in the cytosol. Phenylpyruvate:Oxygen Oxidoreductase (Hydroxylating, Decarboxylating) (EC 1.13.11.27), encoded by g.207264.CDS.1397 or g.207264.CDS.1397. Rhea 31110; KEGG R01372; MetaNetX MNXR103126.
- D-Erythrose 4-phosphate + H2O + Phosphoenolpyruvate => 2-Dehydro-3-deoxy-D-arabino-heptonate 7-phosphate + phosphate in the cytosol. 3-deoxy-D-arabino-heptulosonate 7-phosphate synthetase (EC 4.1.2.15), encoded by g.207264.CDS.2444 and g.207264.CDS.370 and unknown gene. MetaNetX MNXR1486.
- 2-Dehydro-3-deoxy-D-arabino-heptonate 7-phosphate => 3-Dehydroquinate + phosphate in the cytosol. 3-dehydroquinate synthase (EC 4.2.3.4), encoded by g.207264.CDS.3612. MetaNetX MNXR1594.
- 3-Dehydroquinate => 3-Dehydroshikimate + H2O in the cytosol. 3-dehydroquinate dehydratase, irreversible (EC 4.2.1.10), encoded by g.207264.CDS.2445 or g.207264.CDS.763. MetaNetX MNXR55233.
- 3-Dehydroshikimate + H+ + NADPH <=> NADP+ + Shikimate in the cytosol. shikimate dehydrogenase (EC 1.1.1.25), encoded by g.207264.CDS.2664. MetaNetX MNXR55917.
- ATP + Shikimate => ADP + H+ + Shikimate 5-phosphate in the cytosol. shikimate kinase (EC 2.7.1.71), encoded by g.207264.CDS.3148 or g.207264.CDS.1175. MetaNetX MNXR4842.
- Phosphoenolpyruvate + Shikimate 5-phosphate <=> 5-O-(1-Carboxyvinyl)-3-phosphoshikimate + phosphate in the cytosol. 3-phosphoshikimate 1-carboxyvinyltransferase (EC 2.5.1.19), encoded by g.207264.CDS.835. MetaNetX MNXR4464.
- 5-O-(1-Carboxyvinyl)-3-phosphoshikimate => chorismate + phosphate in the cytosol. chorismate synthase (EC 4.2.3.5), encoded by g.207264.CDS.1654. MetaNetX MNXR1160.
- L-Arogenate + Oxaloacetate <=> L-aspartate + Prephenate in the cytosol. L-arogenate:2-oxoglutarate aminotransferase (EC 2.6.1.57), encoded by g.207264.CDS.2706. MetaNetX MNXR8691.
- H+ + Prephenate => CO2 + H2O + keto-phenylpyruvate in the cytosol. prephenate dehydratase (EC 4.2.1.51), encoded by g.207264.CDS.2050 or g.207264.CDS.3117. MetaNetX MNXR4404.

Genes: g.207264.CDS.3117, g.207264.CDS.1654, g.207264.CDS.2444, g.207264.CDS.370, g.207264.CDS.3612, g.207264.CDS.2445, g.207264.CDS.763, g.207264.CDS.2706, g.207264.CDS.1315, g.207264.CDS.2050, g.207264.CDS.1397, g.207264.CDS.835, g.207264.CDS.2664, g.207264.CDS.3148, g.207264.CDS.1175